Biotin biosynthesis in Histoplasma capsulatum G186AR

Class: Cofactor biosynthesis. Proteins placed by automatic annotation (unreviewed entries).

Other members. Genes: HCBG_03018 (C0NI46), HCBG_03019 (C0NI47)
